Pathway: Phenylalanine metabolism - Wolinella succinogenes
KEGG pathway wsu00360
Organism: Wolinella succinogenes (Prokaryotes > Bacteria > Campylobacterota > Wolinella)
Projected from a reference pathway through KEGG orthologs, so not all of it need apply to this organism.
Class: Metabolism > Amino acid metabolism

Reactions
Phenylacetic acid => Phenylacetyl-CoA. ATP + Phenylacetic acid + CoA <=> AMP + Diphosphate + Phenylacetyl-CoA (R02539, EC 6.2.1.30). Catalysed by phenylacetate-CoA ligase: MTH1855 (WS0712).
Phenylpyruvate <=> L-Phenylalanine. L-Phenylalanine + 2-Oxoglutarate <=> Phenylpyruvate + L-Glutamate (R00694, EC 2.6.1.1, 2.6.1.9). Catalysed by aspartate aminotransferase: ASPB (WS0310); histidinol-phosphate aminotransferase: HISC (WS2000).

Compounds on the reference map, across all species
Pyruvate; Acetyl-CoA; Succinate; L-Phenylalanine; L-Tyrosine; Acetaldehyde; Succinyl-CoA; Fumarate; Phenylpyruvate; trans-Cinnamate; Benzoyl-CoA; Phenylacetyl-CoA; 2-Hydroxy-2,4-pentadienoate; Phenylacetaldehyde; 4-Hydroxyphenylacetate; 3-(2-Hydroxyphenyl)propanoate; trans-2-Hydroxycinnamate; alpha-Oxo-benzeneacetic acid; 3-Oxoadipyl-CoA; D-Phenylalanine; 2-Phenylacetamide; 2-Hydroxy-3-phenylpropenoate; N-Acetyl-L-phenylalanine; 4-Hydroxy-2-oxopentanoate; 3-(2,3-Dihydroxyphenyl)propanoate; Phenylacetylglutamine; 2-Hydroxy-6-oxonona-2,4-diene-1,9-dioate; Phenethylamine; 3-Hydroxyphenylacetate; Phenylacetylglycine; Phenyllactate; Phenylpropanoate; 2-Hydroxyphenylacetate; Phenylethyl alcohol; 2,6-Dihydroxyphenylacetate; Phenylacetic acid; 3-(3-Hydroxyphenyl)propanoic acid; cis-3-(Carboxy-ethyl)-3,5-cyclo-hexadiene-1,2-diol; trans-3-Hydroxycinnamate; cis-3-(3-Carboxyethenyl)-3,5-cyclohexadiene-1,2-diol; trans-2,3-Dihydroxycinnamate; 2-Hydroxy-6-ketononatrienedioate; 5-Carboxy-2-pentenoyl-CoA; (3S)-3-Hydroxyadipyl-CoA; Phenylglyoxylyl-CoA; 3-Oxo-5,6-dehydrosuberyl-CoA; 3-Oxo-5,6-dehydrosuberyl-CoA semialdehyde; 2-Oxepin-2(3H)-ylideneacetyl-CoA; 2-(1,2-Epoxy-1,2-dihydrophenyl)acetyl-CoA; Polyporic acid

Related pathways
Glycolysis / Gluconeogenesis; Citrate cycle (TCA cycle); Tyrosine metabolism; Phenylalanine, tyrosine and tryptophan biosynthesis
